Organism: Litoreibacter roseus. Proteins placed by automatic annotation (unreviewed entries).

Sub-pathway: dUMP from dCTP (dUTP route)
Step 2 of 2: dUTP diphosphatase (EC 3.6.1.23). Genes: dut (KIN_03990, A0A6N6JAX0)
  dUTP + H2O = dUMP + diphosphate + H(+) [RHEA:10248]

Pathway: dUMP biosynthesis (pyrimidine metabolism) in Litoreibacter roseus.
